Organism: Companilactobacillus alimentarius DSM 20249, genome GCF_002849895.1 (Bacilli); 7 of 12 orthologous groups of one pathway present.

- ribA, GTP cyclohydrolase II (COG0807; EC 3.5.4.25): LA20249_RS02105 (WP_057739376.1, 400 aa)
  GTP + 4 H2O = 2,5-diamino-6-hydroxy-4-(5-phosphoribosylamino)-pyrimidine + formate + 2 phosphate + 3 H(+)
- RibD1, Diaminohydroxyphosphoribosylaminopyrimidine deaminase (COG0117; EC 3.5.4.26): LA20249_RS02095 (WP_101836857.1, 343 aa)
  2,5-diamino-6-hydroxy-4-(5-phosphoribosylamino)-pyrimidine + H2O + H(+) = 5-amino-6-(5-phospho-D-ribosylamino)uracil + NH4(+)
- RibD2, 5-amino-6-(5-phosphoribosylamino)uracil reductase (COG1985; EC 1.1.1.193): LA20249_RS02095 (WP_101836857.1, 343 aa), LA20249_RS09060 (WP_057738575.1, 226 aa)
  5-amino-6-(5-phospho-D-ribitylamino)uracil + NADP(+) = 5-amino-6-(5-phospho-D-ribosylamino)uracil + NADPH + H(+)
- RibB, 3,4-dihydroxy-2-butanone 4-phosphate synthase (COG0108; EC 4.1.99.12): LA20249_RS02105 (WP_057739376.1, 400 aa)
  D-ribulose 5-phosphate = (2S)-2-hydroxy-3-oxobutyl phosphate + formate + H(+)
- RibE, 6,7-dimethyl-8-ribityllumazine synthase (COG0054; EC 2.5.1.78): LA20249_RS02110 (WP_057739377.1, 156 aa)
  (2S)-2-hydroxy-3-oxobutyl phosphate + 5-amino-6-(D-ribitylamino)uracil = 6,7-dimethyl-8-(1-D-ribityl)lumazine + phosphate + 2 H2O + H(+)
- RibC, Riboflavin synthase (COG0307; EC 2.5.1.9): LA20249_RS02100 (WP_057739375.1, 199 aa)
  2 6,7-dimethyl-8-(1-D-ribityl)lumazine + H(+) = 5-amino-6-(D-ribitylamino)uracil + riboflavin
- RibF1, FAD synthase (COG0196; EC 2.7.7.2): LA20249_RS03775 (WP_057740220.1, 314 aa)
  FMN + ATP + H(+) = FAD + diphosphate
Not found in this genome: gch3 (COG2429), ArfB (COG1402), RibCA (COG1731), RifK (COG1339), RibL (COG0615)

Pathway or system: Riboflavin/FAD biosynthesis.
